# Vesicle trafficking > post-Golgi trafficking > target membrane fusion > membrane fusion complexes > Qc-type SNARE components > SYP7-group component

Organism: Eucalyptus grandis
Source: MapMan bin assignment (PLAZA 5.0)

Genes assigned to this bin (3):
- LOC104421677 (syntaxin-71)
- LOC104435698 (syntaxin-71)
- LOC104443424 (syntaxin-71)

Identifier: 22.3.5.1.4.3
Parent bin: Vesicle trafficking > post-Golgi trafficking > target membrane fusion > membrane fusion complexes > Qc-type SNARE components
